Protein lipoylation via exogenous pathway in Thermococcus thioreducens

Class: Protein modification. Proteins placed by automatic annotation (unreviewed entries).

Sub-pathway: protein N(6)-(lipoyl)lysine from lipoate
Step 1 of 2: lipoate--protein ligase (EC 6.3.1.20). Genes: A3L14_04935 (A0A0Q2M532)
  L-lysyl-[lipoyl-carrier protein] + (R)-lipoate + ATP = N(6)-[(R)-lipoyl]-L-lysyl-[lipoyl-carrier protein] + AMP + diphosphate + H(+) [RHEA:49288]
